A KEGG organism pathway
Organism: Petrimonas mucosa (Prokaryotes > Bacteria > Bacteroidota > Petrimonas)
The steps and any description are KEGG's general ones. This genome's genes are matched to them by orthology.

Genes
- yqgN (ING2E5A_0549): putative protein YqgN [K01934; EC 6.3.3.2]
- dfrA (ING2E5A_1813): Dihydrofolate reductase [K00287; EC 1.5.1.3]
- glyA_1 (ING2E5A_0858): Serine hydroxymethyltransferase [K00600; EC 2.1.2.1]
- glyA_3 (ING2E5A_2556): Serine hydroxymethyltransferase [K00600; EC 2.1.2.1]
- thyA (ING2E5A_1812): Thymidylate synthase [K00560; EC 2.1.1.45]
- metH (ING2E5A_1183): Methionine synthase [K00548; EC 2.1.1.13]

Name of this pathway: Folate transport and metabolism - Petrimonas mucosa
KEGG pathway pmuc04981
Class: Organismal Systems > Digestive system
